# Cysteine and methionine metabolism - Alternaria dauci
KEGG pathway adac00270
Organism: Alternaria dauci (Eukaryotes > Fungi > Ascomycetes > Dothideomycetes)
Projected from a reference pathway through KEGG orthologs, so not all of it need apply to this organism.
Class: Metabolism > Amino acid metabolism

Methionine biosynthesis, aspartate => homoserine => methionine (module M00017, complete in this genome)
Step 1: L-Aspartate => 4-Phospho-L-aspartate. ATP + L-Aspartate <=> ADP + 4-Phospho-L-aspartate (R00480, EC 2.7.2.4). Catalysed by aspartate kinase: ACET3X_008702 (96089024).
Step 2: 4-Phospho-L-aspartate => L-Aspartate 4-semialdehyde. L-Aspartate 4-semialdehyde + Orthophosphate + NADP+ <=> 4-Phospho-L-aspartate + NADPH + H+ (R02291, EC 1.2.1.11). Catalysed by aspartate-semialdehyde dehydrogenase: ACET3X_005452 (96085774).
Step 3: L-Aspartate 4-semialdehyde <=> L-Homoserine. L-Homoserine + NAD+ <=> L-Aspartate 4-semialdehyde + NADH + H+ (R01773, EC 1.1.1.3). Catalysed by homoserine dehydrogenase: ACET3X_000812 (96081134). Alternatively: L-Homoserine + NADP+ <=> L-Aspartate 4-semialdehyde + NADPH + H+ (R01775, EC 1.1.1.3). Catalysed by homoserine dehydrogenase: ACET3X_000812.
Step 4: L-Homoserine <=> O-Succinyl-L-homoserine. Succinyl-CoA + L-Homoserine <=> CoA + O-Succinyl-L-homoserine (R01777, EC 2.3.1.46). Catalysed by homoserine O-acetyltransferase/O-succinyltransferase: ACET3X_005248 (96085570).
Step 5: O-Succinyl-L-homoserine => L-Cystathionine. O-Succinyl-L-homoserine + L-Cysteine <=> L-Cystathionine + Succinate (R03260, EC 2.5.1.48). Catalysed by cystathionine gamma-synthase: ACET3X_000660 (96080982).
Step 6: From the product of step 3: L-Homoserine => O-Phospho-L-homoserine. ATP + L-Homoserine <=> ADP + O-Phospho-L-homoserine (R01771, EC 2.7.1.39). Catalysed by homoserine kinase: ACET3X_002279 (96082601).
Step 7: O-Phospho-L-homoserine => L-Cystathionine. Reaction R13363. No gene is listed for this step.
Step 8: L-Cystathionine => L-Homocysteine. L-Cystathionine + H2O <=> L-Homocysteine + Ammonia + Pyruvate (R01286, EC 4.4.1.13). Catalysed by cysteine-S-conjugate beta-lyase: ACET3X_001033 (96081355).
Step 9: L-Homocysteine => L-Methionine. 5-Methyltetrahydropteroyltri-L-glutamate + L-Homocysteine <=> Tetrahydropteroyltri-L-glutamate + L-Methionine (R04405, EC 2.1.1.14). Catalysed by 5-methyltetrahydropteroyltriglutamate--homocysteine methyltransferase: ACET3X_003767 (96084089).

Methionine salvage pathway (module M00034, complete in this genome)
Step 1: L-Methionine => S-Adenosyl-L-methionine. Orthophosphate + Diphosphate + S-Adenosyl-L-methionine <=> ATP + L-Methionine + H2O (R00177, EC 2.5.1.6). Catalysed by S-adenosylmethionine synthetase: ACET3X_003609 (96083931).
Step 2: S-Adenosyl-L-methionine => S-Adenosylmethioninamine. S-Adenosyl-L-methionine + H+ <=> S-Adenosylmethioninamine + CO2 (R00178, EC 4.1.1.50). Catalysed by S-adenosylmethionine decarboxylase: ACET3X_003049 (96083371).
Step 3: S-Adenosylmethioninamine => 5'-Methylthioadenosine. S-Adenosylmethioninamine + Putrescine <=> 5'-Methylthioadenosine + Spermidine (R01920, EC 2.5.1.16). Catalysed by spermidine synthase: ACET3X_002370 (96082692).
Step 4: 5'-Methylthioadenosine => 5-Methylthio-D-ribose. Reaction R01401. No gene is listed for this step.
Step 5: 5-Methylthio-D-ribose => S-Methyl-5-thio-D-ribose 1-phosphate. Reaction R04143. No gene is listed for this step.
- Alternative to steps 4-5: 5'-Methylthioadenosine => S-Methyl-5-thio-D-ribose 1-phosphate. 5'-Methylthioadenosine + Orthophosphate <=> Adenine + S-Methyl-5-thio-D-ribose 1-phosphate (R01402, EC 2.4.2.28). Catalysed by 5'-methylthioadenosine phosphorylase: ACET3X_001891 (96082213).
Step 6: S-Methyl-5-thio-D-ribose 1-phosphate <=> S-Methyl-5-thio-D-ribulose 1-phosphate (R04420, EC 5.3.1.23). Catalysed by methylthioribose-1-phosphate isomerase: ACET3X_008392 (96088714).
Step 7: S-Methyl-5-thio-D-ribulose 1-phosphate => 2,3-Diketo-5-methylthiopentyl-1-phosphate. S-Methyl-5-thio-D-ribulose 1-phosphate <=> 2,3-Diketo-5-methylthiopentyl-1-phosphate + H2O (R07392, EC 4.2.1.109). Catalysed by methylthioribulose-1-phosphate dehydratase: ACET3X_006435 (96086757).
Step 8: 2,3-Diketo-5-methylthiopentyl-1-phosphate => 2-Hydroxy-3-keto-5-methylthiopentenyl-1-phosphate. Reaction R07393. No gene is listed for this step.
Step 9: 2-Hydroxy-3-keto-5-methylthiopentenyl-1-phosphate => 1,2-Dihydroxy-5-(methylthio)pent-1-en-3-one. Reaction R07394. No gene is listed for this step.
- Alternative to steps 8-9: 2,3-Diketo-5-methylthiopentyl-1-phosphate => 1,2-Dihydroxy-5-(methylthio)pent-1-en-3-one. 2,3-Diketo-5-methylthiopentyl-1-phosphate + H2O <=> 1,2-Dihydroxy-5-(methylthio)pent-1-en-3-one + Orthophosphate (R07395, EC 3.1.3.77). Catalysed by enolase-phosphatase E1: ACET3X_006309 (96086631).
Step 10: 1,2-Dihydroxy-5-(methylthio)pent-1-en-3-one => 4-Methylthio-2-oxobutanoic acid. 1,2-Dihydroxy-5-(methylthio)pent-1-en-3-one + Oxygen <=> 4-Methylthio-2-oxobutanoic acid + Formate (R07364, EC 1.13.11.54). Catalysed by 1,2-dihydroxy-3-keto-5-methylthiopentene dioxygenase: ACET3X_008634 (96088956).
Step 11: 4-Methylthio-2-oxobutanoic acid => L-Methionine. Reaction R07396 or R12507. No gene is listed for this step.

Methionine degradation (module M00035, complete in this genome)
Step 1: L-Methionine => S-Adenosyl-L-methionine. Reaction R00177 (ACET3X_003609), as in step 1 of module M00034.
Step 2: S-Adenosyl-L-methionine => S-Adenosyl-L-homocysteine. S-Adenosyl-L-methionine + DNA cytosine <=> S-Adenosyl-L-homocysteine + 5-Methylcytosine in DNA (R04858, EC 2.1.1.37). Catalysed by DNA (cytosine-5)-methyltransferase 1: ACET3X_007504 (96087826), ACET3X_009317 (96089639).
Step 3: S-Adenosyl-L-homocysteine => L-Homocysteine. S-Adenosyl-L-homocysteine + H2O <=> Adenosine + L-Homocysteine (R00192, EC 3.13.2.1). Catalysed by adenosylhomocysteinase: ACET3X_009716 (96090038).
Step 4: L-Serine + L-Homocysteine => L-Cystathionine. L-Serine + L-Homocysteine <=> L-Cystathionine + H2O (R01290, EC 4.2.1.22). Catalysed by cystathionine beta-synthase: ACET3X_000399 (96080721).

Further reactions
- L-Cystathionine <=> L-Cysteine. L-Cystathionine + H2O <=> L-Cysteine + Ammonia + 2-Oxobutanoate (R01001, EC 4.4.1.1). Catalysed by cystathionine gamma-lyase: ACET3X_006587 (96086909).
- O-Acetyl-L-serine + Hydrogen sulfide => L-Cysteine. O-Acetyl-L-serine + Hydrogen sulfide <=> L-Cysteine + Acetate (R00897, EC 2.5.1.47). Catalysed by cysteine synthase: ACET3X_003113 (96083435), ACET3X_006905 (96087227); O-acetylhomoserine/O-acetylserine sulfhydrylase: ACET3X_006004 (96086326), ACET3X_006391 (96086713).
- 4-Methylthio-2-oxobutanoic acid => L-Methionine. L-Methionine + H2O + Oxygen <=> 4-Methylthio-2-oxobutanoic acid + Ammonia + Hydrogen peroxide (R00648, EC 1.4.3.2). Catalysed by L-amino-acid oxidase: ACET3X_001523 (96081845).
- 1,2-Dihydroxy-5-(methylthio)pent-1-en-3-one => 3-(Methylthio)propanoate. 1,2-Dihydroxy-5-(methylthio)pent-1-en-3-one + Oxygen <=> 3-(Methylthio)propanoate + Formate + CO (R07363, EC 1.13.11.53). Catalysed by 1,2-dihydroxy-3-keto-5-methylthiopentene dioxygenase: ACET3X_008634.
- L-Homoserine => O-Acetyl-L-homoserine. Acetyl-CoA + L-Homoserine <=> CoA + O-Acetyl-L-homoserine (R01776, EC 2.3.1.31). Catalysed by homoserine O-acetyltransferase/O-succinyltransferase: ACET3X_005248.
- O-Acetyl-L-homoserine => L-Homocysteine. O-Acetyl-L-homoserine + Thiosulfate + Thioredoxin + H+ <=> L-Homocysteine + Sulfite + Thioredoxin disulfide + Acetate (R02026). Catalysed by cystathionine gamma-synthase: ACET3X_000660.
- O-Acetyl-L-homoserine => L-Cystathionine. O-Acetyl-L-homoserine + L-Cysteine <=> L-Cystathionine + Acetate (R03217, EC 2.5.1.48). Catalysed by cystathionine gamma-synthase: ACET3X_000660.
- O-Succinyl-L-homoserine => 2-Oxobutanoate. O-Succinyl-L-homoserine + H2O <=> 2-Oxobutanoate + Succinate + Ammonia (R00999, EC 2.5.1.48). Catalysed by cystathionine gamma-synthase: ACET3X_000660.
- 2-Oxobutanoate <=> (S)-2-Aminobutanoate. (S)-2-Aminobutanoate + 2-Oxoglutarate <=> 2-Oxobutanoate + L-Glutamate (R10991, EC 2.6.1.42). Catalysed by branched-chain amino acid aminotransferase: ACET3X_004015 (96084337), ACET3X_008344 (96088666), ACET3X_009836 (96090158).
- (S)-2-Aminobutanoate => gamma-L-Glutamyl-L-2-aminobutyrate. ATP + L-Glutamate + (S)-2-Aminobutanoate <=> ADP + Orthophosphate + gamma-L-Glutamyl-L-2-aminobutyrate (R10993, EC 6.3.2.2). Catalysed by glutamate---cysteine ligase catalytic subunit: ACET3X_002923 (96083245); glutamate---cysteine ligase regulatory subunit: ACET3X_002356 (96082678).
- gamma-L-Glutamyl-L-2-aminobutyrate => Ophthalmate. ATP + gamma-L-Glutamyl-L-2-aminobutyrate + Glycine <=> ADP + Orthophosphate + Ophthalmate (R10994, EC 6.3.2.3). Catalysed by glutathione synthase: ACET3X_008453 (96088775).
- O-Succinyl-L-homoserine => L-Homocysteine. O-Succinyl-L-homoserine + Hydrogen sulfide <=> L-Homocysteine + Succinate (R01288, EC 2.5.1.48). Catalysed by cystathionine gamma-synthase: ACET3X_000660.
- L-Cysteine <=> Pyruvate. L-Cysteine + H2O <=> Hydrogen sulfide + Pyruvate + Ammonia (R00782, EC 4.4.1.1, 4.4.1.13). Catalysed by cystathionine gamma-lyase: ACET3X_006587; cysteine-S-conjugate beta-lyase: ACET3X_001033.
- L-Cysteine => 3-Sulfino-L-alanine. L-Cysteine + Oxygen <=> 3-Sulfino-L-alanine (R00893, EC 1.13.11.20). Catalysed by cysteine dioxygenase: ACET3X_004466 (96084788).
- 3-Sulfino-L-alanine => 3-Sulfinylpyruvate. 3-Sulfino-L-alanine + 2-Oxoglutarate <=> 3-Sulfinylpyruvate + L-Glutamate (R02619, EC 2.6.1.1). Catalysed by aspartate aminotransferase, cytoplasmic: ACET3X_000993 (96081315); aspartate aminotransferase, mitochondrial: ACET3X_008917 (96089239).
- Mercaptopyruvate => 3-Mercaptolactate. 3-Mercaptolactate + NAD+ <=> Mercaptopyruvate + NADH + H+ (R03104, EC 1.1.1.27). Catalysed by L-lactate dehydrogenase: ACET3X_008099 (96088421).
- Mercaptopyruvate => Pyruvate. Mercaptopyruvate + Thioredoxin <=> Hydrogen sulfide + Pyruvate + Thioredoxin disulfide (R03105, EC 2.8.1.2). Catalysed by thiosulfate/3-mercaptopyruvate sulfurtransferase: ACET3X_004998 (96085320).
- L-Cysteine <=> Mercaptopyruvate. L-Cysteine + 2-Oxoglutarate <=> Mercaptopyruvate + Glutamate (R00896, EC 2.6.1.1). Catalysed by aspartate aminotransferase, cytoplasmic: ACET3X_000993; aspartate aminotransferase, mitochondrial: ACET3X_008917.
- L-Cysteate <=> 3-Sulfopyruvate. L-Cysteate + 2-Oxoglutarate <=> 3-Sulfopyruvate + L-Glutamate (R02433, EC 2.6.1.1). Catalysed by aspartate aminotransferase, cytoplasmic: ACET3X_000993; aspartate aminotransferase, mitochondrial: ACET3X_008917.
- L-Cystine => Thiocysteine. L-Cystine + H2O <=> Pyruvate + Ammonia + Thiocysteine (R02408, EC 4.4.1.1, 4.4.1.13). Catalysed by cystathionine gamma-lyase: ACET3X_006587; cysteine-S-conjugate beta-lyase: ACET3X_001033.
- L-Serine => Dehydroalanine. L-Serine <=> Dehydroalanine + H2O (R00590, EC 4.3.1.17). Catalysed by L-serine/L-threonine ammonia-lyase: ACET3X_008090 (96088412).
- O-Phospho-L-serine <=> 3-Phosphonooxypyruvate. O-Phospho-L-serine + 2-Oxoglutarate <=> 3-Phosphonooxypyruvate + L-Glutamate (R04173, EC 2.6.1.52). Catalysed by phosphoserine aminotransferase: ACET3X_006046 (96086368).
- 3-Phosphonooxypyruvate <=> 3-Phospho-D-glycerate. 3-Phospho-D-glycerate + NAD+ <=> 3-Phosphonooxypyruvate + NADH + H+ (R01513, EC 1.1.1.95). Catalysed by D-3-phosphoglycerate dehydrogenase / 2-oxoglutarate reductase: ACET3X_001578 (96081900), ACET3X_008620 (96088942).
- O-Phospho-L-serine => L-Cysteine. O-Phospho-L-serine + Hydrogen sulfide <=> L-Cysteine + Orthophosphate (R07274, EC 2.5.1.47). Catalysed by cysteine synthase: ACET3X_003113, ACET3X_006905.
- (2R)-3-Sulfolactate <=> 3-Sulfopyruvate. (2R)-3-Sulfolactate + NAD+ <=> 3-Sulfopyruvate + NADH + H+ (R07136, EC 1.1.1.37). Catalysed by malate dehydrogenase: ACET3X_006194 (96086516), ACET3X_008466 (96088788).

Other genes on the map
- ACET3X_006512 (96086834): aromatic amino acid aminotransferase I / 2-aminoadipate transaminase [K00838; EC 2.6.1.57, 2.6.1.39, 2.6.1.27, 2.6.1.5]

Modules complete in this genome
- Methionine degradation (M00035)
- Methionine salvage pathway (M00034)
- Cysteine biosynthesis, homocysteine + serine => cysteine (M00338)
- Methionine biosynthesis, aspartate => homoserine => methionine (M00017)
